Chorismate biosynthesis in Symbiodinium natans

Class: Metabolic intermediate biosynthesis. Proteins placed by automatic annotation (unreviewed entries).

Sub-pathway: chorismate from D-erythrose 4-phosphate and phosphoenolpyruvate
Step 1 of 7: 3-deoxy-7-phosphoheptulonate synthase (EC 2.5.1.54). Genes: aro-8 (SNAT2548_LOCUS17237, A0A812NV41)
  D-erythrose 4-phosphate + phosphoenolpyruvate + H2O = 7-phospho-2-dehydro-3-deoxy-D-arabino-heptonate + phosphate [RHEA:14717]

Not placed at a step:
Other members. Genes: ARO1 (SNAT2548_LOCUS22760, A0A812R2X0)
